ABC transporters - Beggiatoa leptomitoformis
KEGG pathway blep02010
Organism: Beggiatoa leptomitoformis (Prokaryotes > Bacteria > other Gammaproteobacteria > Beggiatoa)
Genes are placed on KEGG's reference pathway by orthology. The organism may not use every step.
Class: Environmental Information Processing > Membrane transport

## Interactions and regulation (reference wiring, genes placed by orthology)
* Key: -> activation, -| inhibition, => induced expression, =| repressed expression, --- binding, -+- dissociation, ..> indirect effect, -/- lost interaction, ... state change.
* Sulfate/Thiosulfate is linked to the complex of cysA + cysW + cysT (relation type not given)
* Orthophosphate is linked to the complex of AL038_08655 [pstB] + pstA + AL038_08645 [pstC] + pstS/AL038_06565 [pstS] (relation type not given)
* Nitrate/Nitrite/Cyanate is linked to the complex of AL038_08705 [nrtC] + ntrB (relation type not given)
* Orthophosphoric monoester is linked to phnD (relation type not given)
* Fe3+ is linked to the complex of AL038_13220 [afuC] + AL038_12110 [afuB] + AL038_12115 [afuA]/AL038_16165 [afuA] (relation type not given)
* Molybdate is linked to the complex of AL038_14855 [modC] + modB + modA (relation type not given)
* L-Amino acid is linked to the complex of AL038_02085 [aapP] + AL038_15595 [aapM] + AL038_15590 [aapQ] + AL038_12445 [aapJ] (relation type not given)
* Putrescine is linked to the complex of AL038_18080 [potI] + potA + AL038_00845 [potF] + AL038_18075 [potH] (relation type not given)
* L-Arginine/L-Ornithine is linked to the complex of AL038_17235 [aotP] + AL038_17680 [aotQ] + AL038_17675 [aotM] + AL038_04050 [aotJ] (relation type not given)
* L-Valine/L-Leucine/L-Isoleucine is linked to the complex of AL038_11090 [livF]/AL038_12505 [livF] + AL038_11095 [livG]/AL038_12525 [livG] + livM/AL038_12515 [livM] + AL038_11105 [livH]/AL038_12520 [livH] + AL038_02845 [livK] group (AL038_02845 [livK], AL038_04330 [livK], AL038_12510 [livK], AL038_13285 [livK]) (relation type not given)
* Urea is linked to the complex of urtE + urtD + urtC + urtB + urtA (relation type not given)
* Phospholipid is linked to the complex of AL038_01395 [mlaF]/AL038_09245 [mlaF] + mlaE/AL038_13375 [mlaE] + AL038_10780 [mlaC] + mlaD/AL038_18510 [mlaD] + AL038_10785 [mlaB] (relation type not given)

## Genes
* AL038_12655: sulfate ABC transporter substrate-binding protein [K23163]
* cysT (AL038_12650): sulfate ABC transporter permease subunit CysT [K02046]
* cysW (AL038_12645): sulfate ABC transporter permease subunit CysW [K02047]
* cysA (AL038_12640): sulfate ABC transporter ATP-binding protein [K02045; EC 7.3.2.3]
* ntrB (AL038_08700): nitrate ABC transporter permease [K15577]
* AL038_08705: ATP-binding cassette domain-containing protein [K15578; EC 7.3.2.4]
* modA (AL038_14860): molybdate ABC transporter substrate-binding protein [K02020]
* modB (AL038_14865): molybdate ABC transporter permease subunit [K02018]
* AL038_14855: ATP-binding cassette domain-containing protein [K02017; EC 7.3.2.5]
* AL038_12115: extracellular solute-binding protein [K02012]
* AL038_16165: extracellular solute-binding protein [K02012]
* AL038_12110: ABC transporter permease subunit [K02011]
* AL038_13220: ATP-binding cassette domain-containing protein [K02010; EC 7.2.2.7]
* AL038_00845: extracellular solute-binding protein [K11073]
* AL038_18080: ABC transporter permease subunit [K11074]
* AL038_18075: ABC transporter permease subunit [K11075]
* potA (AL038_18070): polyamine ABC transporter ATP-binding protein [K11076; EC 7.6.2.16]
* AL038_10780: ABC transporter substrate-binding protein [K07323]
* mlaD (AL038_01850): outer membrane lipid asymmetry maintenance protein MlaD [K02067]
* AL038_18510: MCE family protein [K02067]
* mlaE (AL038_09240): lipid asymmetry maintenance ABC transporter permease subunit MlaE [K02066]
* AL038_13375: MlaE family lipid ABC transporter permease subunit [K02066]
* AL038_10785: STAS domain-containing protein [K07122]
* AL038_01395: ATP-binding cassette domain-containing protein [K02065]
* AL038_09245: ATP-binding cassette domain-containing protein [K02065]
* AL038_06565: hypothetical protein [K02040]
* pstS (AL038_16570): phosphate ABC transporter substrate-binding protein PstS family protein [K02040]
* AL038_08645: ABC transporter permease subunit [K02037]
* pstA (AL038_08650): phosphate ABC transporter permease PstA [K02038]
* AL038_08655: phosphate ABC transporter ATP-binding protein [K02036; EC 7.3.2.1]
* phnD (AL038_14280): phosphate/phosphite/phosphonate ABC transporter substrate-binding protein [K02044]
* AL038_12445: transporter substrate-binding domain-containing protein [K09969]
* AL038_15590: ABC transporter permease subunit [K09970]
* AL038_15595: ABC transporter permease subunit [K09971]
* AL038_02085: ATP-binding cassette domain-containing protein [K09972; EC 7.4.2.1]
* AL038_04050: transporter substrate-binding domain-containing protein [K10022]
* AL038_17675: ABC transporter permease subunit [K10023]
* AL038_17680: ABC transporter permease subunit [K10024]
* AL038_17235: ATP-binding cassette domain-containing protein [K10025; EC 7.4.2.1]
* AL038_02845: ABC transporter substrate-binding protein [K01999]
* AL038_04330: ABC transporter substrate-binding protein [K01999]
* AL038_12510: ABC transporter substrate-binding protein [K01999]
* AL038_13285: ABC transporter substrate-binding protein [K01999]
* AL038_11105: branched-chain amino acid ABC transporter permease [K01997]
* AL038_12520: branched-chain amino acid ABC transporter permease [K01997]
* livM (AL038_11100): high-affinity branched-chain amino acid ABC transporter permease LivM [K01998]
* AL038_12515: branched-chain amino acid ABC transporter permease [K01998]
* AL038_11095: ATP-binding cassette domain-containing protein [K01995]
* AL038_12525: ATP-binding cassette domain-containing protein [K01995]
* AL038_11090: ATP-binding cassette domain-containing protein [K01996]
* AL038_12505: ATP-binding cassette domain-containing protein [K01996]
* urtA (AL038_07310): urea ABC transporter substrate-binding protein [K11959]
* urtB (AL038_03510): urea ABC transporter permease subunit UrtB [K11960]
* urtC (AL038_03515): urea ABC transporter permease subunit UrtC [K11961]
* urtD (AL038_03520): urea ABC transporter ATP-binding protein UrtD [K11962]
* urtE (AL038_06065): urea ABC transporter ATP-binding subunit UrtE [K11963]
* AL038_11355: ABC transporter substrate-binding protein [K13893]
